UDP-alpha-D-glucuronate biosynthesis in Sphaerochaeta pleomorpha str. Grapes

Class: Nucleotide-sugar biosynthesis. Proteins placed by automatic annotation (unreviewed entries).

Sub-pathway: UDP-alpha-D-glucuronate from UDP-alpha-D-glucose
Step 1 of 1: UDP-glucose 6-dehydrogenase (EC 1.1.1.22). Genes: SpiGrapes_1572 (G8QVT7)
  UDP-alpha-D-glucose + 2 NAD(+) + H2O = UDP-alpha-D-glucuronate + 2 NADH + 3 H(+) [RHEA:23596]
